Organism: Brasilonema sennae CENA114. Proteins placed by automatic annotation (unreviewed entries).

Sub-pathway: L-histidine from 5-phospho-alpha-D-ribose 1-diphosphate
Step 1 of 9: ATP phosphoribosyltransferase (EC 2.4.2.17). Genes: hisG (DP114_04760, A0A856MRI2)
  1-(5-phospho-beta-D-ribosyl)-ATP + diphosphate = 5-phospho-alpha-D-ribose 1-diphosphate + ATP [RHEA:18473]
Step 3 of 9: phosphoribosyl-AMP cyclohydrolase (EC 3.5.4.19); phosphoribosyl-ATP diphosphatase (EC 3.6.1.31). Genes: hisI (DP114_16390, A0A856MGB2)
  1-(5-phospho-beta-D-ribosyl)-5'-AMP + H2O = 1-(5-phospho-beta-D-ribosyl)-5-[(5-phospho-beta-D-ribosylamino)methylideneamino]imidazole-4-carboxamide [RHEA:20049]
  1-(5-phospho-beta-D-ribosyl)-ATP + H2O = 1-(5-phospho-beta-D-ribosyl)-5'-AMP + diphosphate + H(+) [RHEA:22828]
Step 4 of 9: 1-(5-phosphoribosyl)-5-[(5-phosphoribosylamino)methylideneamino]imidazole-4-carboxamide isomerase (EC 5.3.1.16). Genes: hisA (DP114_02265, A0A856M6U1)
  1-(5-phospho-beta-D-ribosyl)-5-[(5-phospho-beta-D-ribosylamino)methylideneamino]imidazole-4-carboxamide = 5-[(5-phospho-1-deoxy-D-ribulos-1-ylimino)methylamino]-1-(5-phospho-beta-D-ribosyl)imidazole-4-carboxamide [RHEA:15469]
Step 5 of 9: imidazole glycerol-phosphate synthase (EC 4.3.2.10). Genes: hisF (DP114_18505, A0A856MHA5)
  5-[(5-phospho-1-deoxy-D-ribulos-1-ylimino)methylamino]-1-(5-phospho-beta-D-ribosyl)imidazole-4-carboxamide + L-glutamine = D-erythro-1-(imidazol-4-yl)glycerol 3-phosphate + 5-amino-1-(5-phospho-beta-D-ribosyl)imidazole-4-carboxamide + L-glutamate + H(+) [RHEA:24793]
Step 5 of 9: imidazole glycerol-phosphate synthase (EC 4.3.2.10); glutaminase (EC 3.5.1.2). Genes: hisH (DP114_32410, A0A856MPF5)
  5-[(5-phospho-1-deoxy-D-ribulos-1-ylimino)methylamino]-1-(5-phospho-beta-D-ribosyl)imidazole-4-carboxamide + L-glutamine = D-erythro-1-(imidazol-4-yl)glycerol 3-phosphate + 5-amino-1-(5-phospho-beta-D-ribosyl)imidazole-4-carboxamide + L-glutamate + H(+) [RHEA:24793]
  L-glutamine + H2O = L-glutamate + NH4(+) [RHEA:15889]
Step 6 of 9: imidazoleglycerol-phosphate dehydratase (EC 4.2.1.19). Genes: hisB (DP114_24080, A0A856MGR8)
  D-erythro-1-(imidazol-4-yl)glycerol 3-phosphate = 3-(imidazol-4-yl)-2-oxopropyl phosphate + H2O [RHEA:11040]
Step 7 of 9: histidinol-phosphate transaminase (EC 2.6.1.9). Genes: hisC (DP114_12360, A0A856MEL8)
  L-histidinol phosphate + 2-oxoglutarate = 3-(imidazol-4-yl)-2-oxopropyl phosphate + L-glutamate [RHEA:23744]
Step 9 of 9: histidinol dehydrogenase (EC 1.1.1.23). Genes: hisD (DP114_07100, A0A856MF55)
  L-histidinol + 2 NAD(+) + H2O = L-histidine + 2 NADH + 3 H(+) [RHEA:20641]

Not placed at a step:
Other members. Genes: hisZ (DP114_27490, A0A856MPC3)

Pathway: L-histidine biosynthesis (amino-acid biosynthesis) in Brasilonema sennae CENA114.
